Phosphatidylethanolamine biosynthesis in Desulfobulbus oligotrophicus

Class: Phospholipid metabolism. Proteins placed by automatic annotation (unreviewed entries).

Sub-pathway: phosphatidylethanolamine from CDP-diacylglycerol
Step 2 of 2: phosphatidylserine decarboxylase (EC 4.1.1.65). Genes: psd (HP555_00420, A0A7T6APC7)
  a 1,2-diacyl-sn-glycero-3-phospho-L-serine + H(+) = a 1,2-diacyl-sn-glycero-3-phosphoethanolamine + CO2 [RHEA:20828]
